Pathway: Porphyrin metabolism - Shewanella psychromarinicola
KEGG pathway spsr00860
Organism: Shewanella psychromarinicola (Prokaryotes > Bacteria > other Gammaproteobacteria > Shewanella)
Projected from a reference pathway through KEGG orthologs, so not all of it need apply to this organism.
Class: Metabolism > Metabolism of cofactors and vitamins

Heme biosynthesis, plants and bacteria, glutamate => heme (module M00121, complete in this genome):
1. L-Glutamate => L-Glutamyl-tRNA(Glu). tRNA(Glu) + L-Glutamate + ATP <=> L-Glutamyl-tRNA(Glu) + Diphosphate + AMP (R05578, EC 6.1.1.17). Catalysed by glutamyl-tRNA synthetase: EGC80_12135.
2. L-Glutamyl-tRNA(Glu) => (S)-4-Amino-5-oxopentanoate. L-Glutamyl-tRNA(Glu) + NADPH + H+ <=> (S)-4-Amino-5-oxopentanoate + tRNA(Glu) + NADP+ (R04109, EC 1.2.1.70). Catalysed by glutamyl-tRNA reductase: EGC80_09240.
3. (S)-4-Amino-5-oxopentanoate => 5-Aminolevulinate. 5-Aminolevulinate <=> (S)-4-Amino-5-oxopentanoate (R02272, EC 5.4.3.8). Catalysed by glutamate-1-semialdehyde 2,1-aminomutase: hemL (EGC80_10035).
4. 5-Aminolevulinate => Porphobilinogen. 2 5-Aminolevulinate <=> Porphobilinogen + 2 H2O (R00036, EC 4.2.1.24). Catalysed by porphobilinogen synthase: hemB (EGC80_02025), EGC80_02935.
5. Porphobilinogen => Hydroxymethylbilane. 4 Porphobilinogen + H2O <=> Hydroxymethylbilane + 4 Ammonia (R00084, EC 2.5.1.61). Catalysed by hydroxymethylbilane synthase: EGC80_02130.
6. Hydroxymethylbilane => Uroporphyrinogen III. Hydroxymethylbilane <=> Uroporphyrinogen III + H2O (R03165, EC 4.2.1.75). Catalysed by uroporphyrinogen-III synthase: EGC80_02135.
7. Uroporphyrinogen III => Coproporphyrinogen III. Uroporphyrinogen III <=> Coproporphyrinogen III + 4 CO2 (R03197, EC 4.1.1.37). Catalysed by uroporphyrinogen decarboxylase: EGC80_01945.
8. Coproporphyrinogen III => Protoporphyrinogen IX. Coproporphyrinogen III + Oxygen <=> Protoporphyrinogen IX + 2 CO2 + 2 H2O (R03220, EC 1.3.3.3). Catalysed by coproporphyrinogen III oxidase: EGC80_05100. Alternatively: Coproporphyrinogen III + 2 S-Adenosyl-L-methionine <=> Protoporphyrinogen IX + 2 CO2 + 2 L-Methionine + 2 5'-Deoxyadenosine (R06895, EC 1.3.98.3). Catalysed by oxygen-independent coproporphyrinogen III oxidase: hemN (EGC80_05170).
9. Protoporphyrinogen IX => Protoporphyrin. Protoporphyrinogen IX + 3 Quinone <=> Protoporphyrin + 3 Hydroquinone (R09489, EC 1.3.5.3). Catalysed by menaquinone-dependent protoporphyrinogen oxidase: EGC80_00095, EGC80_05035, EGC80_05045.
10. Protoporphyrin => Heme. Protoporphyrin + Fe2+ <=> Heme + 2 H+ (R00310, EC 4.98.1.1). Catalysed by protoporphyrin/coproporphyrin ferrochelatase: EGC80_10680.

Cobalamin biosynthesis, cobyrinate a,c-diamide => cobalamin (module M00122, partly present):
1. Cob(II)yrinate a,c diamide => Adenosyl cobyrinate a,c diamide. 2 ATP + 2 Cob(II)yrinate a,c diamide + [Reduced NADPH---hemoprotein reductase] <=> 2 Triphosphate + 2 Adenosyl cobyrinate a,c diamide + [Oxidized NADPH---hemoprotein reductase] (R12184, EC 2.5.1.17). Catalysed by cob(I)alamin adenosyltransferase: cobO (EGC80_22045).
2. Adenosyl cobyrinate a,c diamide => Adenosyl cobyrinate hexaamide. Adenosyl cobyrinate a,c diamide + 4 L-Glutamine + 4 ATP + 4 H2O <=> Adenosyl cobyrinate hexaamide + 4 L-Glutamate + 4 Orthophosphate + 4 ADP (R05225, EC 6.3.5.10). Catalysed by adenosylcobyric acid synthase: EGC80_22050.
3. Adenosyl cobyrinate hexaamide => Adenosyl cobinamide. ATP + Adenosyl cobyrinate hexaamide + (R)-1-Aminopropan-2-ol <=> ADP + Orthophosphate + Adenosyl cobinamide (R07302, EC 6.3.1.10). Catalysed by adenosylcobinamide-phosphate synthase: EGC80_10100.
4. Adenosyl cobinamide => Adenosyl cobinamide phosphate. Adenosyl cobinamide + ATP <=> Adenosyl cobinamide phosphate + ADP (R05221, EC 2.7.1.156). Catalysed by adenosylcobinamide kinase / adenosylcobinamide-phosphate guanylyltransferase: EGC80_22055. Alternatively: Adenosyl cobinamide + GTP <=> Adenosyl cobinamide phosphate + GDP (R06558, EC 2.7.1.156). Catalysed by adenosylcobinamide kinase / adenosylcobinamide-phosphate guanylyltransferase: EGC80_22055.
- Alternative to steps 3-4: Adenosyl cobyrinate hexaamide => Adenosyl cobinamide phosphate. Adenosyl cobyrinate hexaamide + D-1-Aminopropan-2-ol O-phosphate + ATP <=> Adenosyl cobinamide phosphate + ADP + Orthophosphate (R06529, EC 6.3.1.10). Catalysed by adenosylcobinamide-phosphate synthase: EGC80_10100.
5. Adenosyl cobinamide phosphate => Adenosine-GDP-cobinamide. Adenosyl cobinamide phosphate + GTP <=> Adenosine-GDP-cobinamide + Diphosphate (R05222, EC 2.7.7.62). Catalysed by adenosylcobinamide kinase / adenosylcobinamide-phosphate guanylyltransferase: EGC80_22055.
6. New starting compound: Dimethylbenzimidazole => N1-(5-Phospho-alpha-D-ribosyl)-5,6-dimethylbenzimidazole. Reaction R04148. No gene is listed for this step.
7. N1-(5-Phospho-alpha-D-ribosyl)-5,6-dimethylbenzimidazole => alpha-Ribazole. Reaction R04594. No gene is listed for this step.
8. Adenosine-GDP-cobinamide + alpha-Ribazole => Cobamide coenzyme. Cobamide coenzyme + GMP <=> Adenosine-GDP-cobinamide + alpha-Ribazole (R05223, EC 2.7.8.26). Catalysed by adenosylcobinamide-GDP ribazoletransferase: EGC80_22060.

Siroheme biosynthesis, glutamyl-tRNA => siroheme (module M00846, partly present):
1. L-Glutamyl-tRNA(Glu) => (S)-4-Amino-5-oxopentanoate. Reaction R04109 (EGC80_09240), as in step 2 of module M00121.
2. (S)-4-Amino-5-oxopentanoate => 5-Aminolevulinate. Reaction R02272 (hemL), as in step 3 of module M00121.
3. 5-Aminolevulinate => Porphobilinogen. Reaction R00036 (hemB, EGC80_02935), as in step 4 of module M00121.
4. Porphobilinogen => Hydroxymethylbilane. Reaction R00084 (EGC80_02130), as in step 5 of module M00121.
5. Hydroxymethylbilane => Uroporphyrinogen III. Reaction R03165 (EGC80_02135), as in step 6 of module M00121.
6. Uroporphyrinogen III => Precorrin 2. 2 S-Adenosyl-L-methionine + Uroporphyrinogen III <=> 2 S-Adenosyl-L-homocysteine + Precorrin 2 (R03194, EC 2.1.1.107). Catalysed by uroporphyrin-III C-methyltransferase: cobA (EGC80_00880), cobA (EGC80_13955); uroporphyrin-III C-methyltransferase: EGC80_02140.
7. Precorrin 2 => Sirohydrochlorin. Precorrin 2 + NAD+ <=> Sirohydrochlorin + NADH + H+ (R03947, EC 1.3.1.76). Catalysed by precorrin-2 dehydrogenase: EGC80_12265.
8. Sirohydrochlorin => Siroheme. Reaction R02864. No gene is listed for this step.

Further reactions:
- Coproporphyrin III => Fe-coproporphyrin III. Fe-coproporphyrin III + 2 H+ <=> Coproporphyrin III + Fe2+ (R11329, EC 4.99.1.9). Catalysed by protoporphyrin/coproporphyrin ferrochelatase: EGC80_10680.
- Cob(I)yrinate a,c diamide => Adenosyl cobyrinate a,c diamide. Cob(I)yrinate a,c diamide + ATP <=> Adenosyl cobyrinate a,c diamide + Triphosphate (R05220, EC 2.5.1.17). Catalysed by cob(I)alamin adenosyltransferase: cobO.
- Uroporphyrinogen I => Coproporphyrinogen I. Uroporphyrinogen I <=> Coproporphyrinogen I + 4 CO2 (R04972, EC 4.1.1.37). Catalysed by uroporphyrinogen decarboxylase: EGC80_01945.
- Fe2+ => Fe3+. Oxygen + 4 Fe2+ + 4 H+ <=> 4 Fe3+ + 2 H2O (R00078, EC 1.16.3.1). Catalysed by bacterioferritin: bfr (EGC80_21640), bfr (EGC80_21645).
- Heme => Heme O. Heme + H2O + trans,trans-Farnesyl diphosphate <=> Heme O + Diphosphate (R07411, EC 2.5.1.141). Catalysed by heme o synthase: EGC80_03280, EGC80_03515.
- Cob(I)alamin => Cobamide coenzyme. ATP + Cob(I)alamin <=> Triphosphate + Cobamide coenzyme (R01492, EC 2.5.1.17). Catalysed by cob(I)alamin adenosyltransferase: cobO.
- Cobinamide => Adenosyl cobinamide. ATP + Cobinamide <=> Triphosphate + Adenosyl cobinamide (R07268, EC 2.5.1.17). Catalysed by cob(I)alamin adenosyltransferase: cobO.

Other genes on the map:
- EGC80_03275: heme

Modules complete in this genome:
- Heme biosynthesis, plants and bacteria, glutamate => heme (M00121)
